A KEGG organism pathway
Organism: Salvelinus sp. IW2-2015 (Arctic char) (Eukaryotes > Animals > Fishes > other Teleostei)
Projected from a reference pathway through KEGG orthologs, so not all of it need apply to this organism.

[Reaction sequence 1]
Step 1: 7-Dehydrocholesterol => Vitamin D3. 7-Dehydrocholesterol + hn <=> Vitamin D3 (R03311). Non-enzymatic.
Step 2: Vitamin D3 => Calcidiol. Calcidiol + [Oxidized NADPH---hemoprotein reductase] + H2O <=> Vitamin D3 + [Reduced NADPH---hemoprotein reductase] + Oxygen (R03611, EC 1.14.14.24). Catalysed by vitamin D 25-hydroxylase: 111969491, 111975524.
Step 3: Calcidiol => Calcitriol. Calcidiol + 2 Reduced adrenal ferredoxin + 2 H+ + Oxygen <=> Calcitriol + Oxidized adrenal ferredoxin + H2O (R03610, EC 1.14.15.18). Catalysed by calcidiol 1-monooxygenase (25-hydroxyvitamin D3 1alpha-hydroxylase): cyp27b1 (111970194), 111965588.

[Reaction sequence 2 (genes listed for only part of it)]
Step 1: trans,trans-Farnesyl diphosphate => Presqualene diphosphate. 2 trans,trans-Farnesyl diphosphate <=> Diphosphate + Presqualene diphosphate (R00702, EC 2.5.1.21). Catalysed by farnesyl-diphosphate farnesyltransferase: fdft1 (111972695).
Step 2: Presqualene diphosphate => Squalene. Presqualene diphosphate + NADPH + H+ <=> Diphosphate + Squalene + NADP+ (R02872, EC 2.5.1.21). Catalysed by farnesyl-diphosphate farnesyltransferase: fdft1.
Step 3: Squalene => (S)-2,3-Epoxysqualene. Squalene + Oxygen + [Reduced NADPH---hemoprotein reductase] <=> (S)-2,3-Epoxysqualene + [Oxidized NADPH---hemoprotein reductase] + H2O (R02874, EC 1.14.14.17). Catalysed by squalene monooxygenase: 112076800, sqlea (111958774).
Step 4: (S)-2,3-Epoxysqualene <=> Lanosterol (R03199, EC 5.4.99.7). Catalysed by lanosterol synthase: lss (111959367).
Step 5: Lanosterol => 4,4-Dimethyl-5alpha-cholesta-8,14,24-trien-3beta-ol. Lanosterol + 3 [Reduced NADPH---hemoprotein reductase] + 3 Oxygen <=> 4,4-Dimethyl-5alpha-cholesta-8,14,24-trien-3beta-ol + Formate + 3 [Oxidized NADPH---hemoprotein reductase] + 4 H2O (R05640, EC 1.14.14.154). Catalysed by sterol 14alpha-demethylase: 111955261, 111955711.
Step 6: 4,4-Dimethyl-5alpha-cholesta-8,14,24-trien-3beta-ol => 14-Demethyllanosterol. 14-Demethyllanosterol + NADP+ <=> 4,4-Dimethyl-5alpha-cholesta-8,14,24-trien-3beta-ol + NADPH + H+ (R05639, EC 1.3.1.70). Catalysed by Delta14-sterol reductase: 111964196, tm7sf2 (111951202); Delta14-sterol reductase (lamin-B receptor): 111972907, lbr (111954352).
Step 7: 14-Demethyllanosterol => 4alpha-Methylzymosterol-4-carboxylate. Reaction R07509. No gene is listed for this step.
Step 8: 4alpha-Methylzymosterol-4-carboxylate => 3-Keto-4-methylzymosterol. 4alpha-Methylzymosterol-4-carboxylate + NADP+ <=> 3-Keto-4-methylzymosterol + NADPH + H+ + CO2 (R07494, EC 1.1.1.170). Catalysed by sterol-4alpha-carboxylate 3-dehydrogenase (decarboxylating): 112069177, 112073419.
Step 9: 3-Keto-4-methylzymosterol => 4alpha-Methylzymosterol. 3-Keto-4-methylzymosterol + NADPH + H+ <=> 4alpha-Methylzymosterol + NADP+ (R07495, EC 1.1.1.270). Catalysed by 17beta-estradiol 17-dehydrogenase / 3beta-hydroxysteroid 3-dehydrogenase: hsd17b7 (111957119).
Step 10: 4alpha-Methylzymosterol => 4alpha-Carboxy-5alpha-cholesta-8,24-dien-3beta-ol. Reaction R12403. No gene is listed for this step.
Step 11: 4alpha-Carboxy-5alpha-cholesta-8,24-dien-3beta-ol => Zymosterone. 4alpha-Carboxy-5alpha-cholesta-8,24-dien-3beta-ol + NADP+ <=> Zymosterone + NADPH + H+ + CO2 (R12404, EC 1.1.1.170). Catalysed by sterol-4alpha-carboxylate 3-dehydrogenase (decarboxylating): 112069177, 112073419.
Step 12: Zymosterone => Zymosterol. Zymosterone + NADPH + H+ <=> Zymosterol + NADP+ (R12405, EC 1.1.1.270). Catalysed by 17beta-estradiol 17-dehydrogenase / 3beta-hydroxysteroid 3-dehydrogenase: hsd17b7.
Step 13: Zymosterol <=> 5alpha-Cholest-8-en-3beta-ol. Zymosterol + NADPH + H+ <=> 5alpha-Cholest-8-en-3beta-ol + NADP+ (R07498, EC 1.3.1.72). Catalysed by Delta24-sterol reductase: 111975975, dhcr24 (111972291).
Step 14: 5alpha-Cholest-8-en-3beta-ol => Lathosterol. Lathosterol <=> 5alpha-Cholest-8-en-3beta-ol (R03353, EC 5.3.3.5). Catalysed by cholestenol Delta-isomerase: ebp (112072434).
Step 15: Lathosterol => 7-Dehydrocholesterol. Lathosterol + 2 Ferrocytochrome b5 + Oxygen + 2 H+ <=> 7-Dehydrocholesterol + 2 Ferricytochrome b5 + 2 H2O (R07215, EC 1.14.19.20). Catalysed by Delta7-sterol 5-desaturase: 111952019, sc5d (111980773).
Step 16: 7-Dehydrocholesterol => Cholesterol. Cholesterol + NAD+ <=> 7-Dehydrocholesterol + NADH + H+ (R01451, EC 1.3.1.21). Catalysed by 7-dehydrocholesterol reductase: 111969284, 111974247. Alternatively: Cholesterol + NADP+ <=> 7-Dehydrocholesterol + NADPH + H+ (R01456, EC 1.3.1.21). Catalysed by 7-dehydrocholesterol reductase: 111969284, 111974247.

[Further reactions]
* Obtusifoliol => 4alpha-Methyl-5alpha-ergosta-8,14,24(28)-trien-3beta-ol. Obtusifoliol + 3 [Reduced NADPH---hemoprotein reductase] + 3 Oxygen <=> 4alpha-Methyl-5alpha-ergosta-8,14,24(28)-trien-3beta-ol + Formate + 3 [Oxidized NADPH---hemoprotein reductase] + 4 H2O (R05731, EC 1.14.14.154). Catalysed by sterol 14alpha-demethylase: 111955261, 111955711.
* 4alpha-Methyl-5alpha-ergosta-8,14,24(28)-trien-3beta-ol => 4alpha-Methylfecosterol. 4alpha-Methyl-5alpha-ergosta-8,14,24(28)-trien-3beta-ol + NADPH + H+ <=> 4alpha-Methylfecosterol + NADP+ (R07483, EC 1.3.1.70). Catalysed by Delta14-sterol reductase: 111964196, tm7sf2.
* 4alpha-Methylfecosterol <=> 24-Methylenelophenol (R07484, EC 5.3.3.5). Catalysed by cholestenol Delta-isomerase: ebp.
* Delta7-Avenasterol => 5-Dehydroavenasterol. Delta7-Avenasterol + 2 Ferrocytochrome b5 + Oxygen + 2 H+ <=> 5-Dehydroavenasterol + 2 Ferricytochrome b5 + 2 H2O (R07486, EC 1.14.19.20). Catalysed by Delta7-sterol 5-desaturase: 111952019, sc5d.
* 5-Dehydroavenasterol <=> Isofucosterol (R07487, EC 1.3.1.21). Catalysed by 7-dehydrocholesterol reductase: 111969284, 111974247.
* Isofucosterol => beta-Sitosterol. Isofucosterol + NADPH + H+ <=> beta-Sitosterol + NADP+ (R07488, EC 1.3.1.-). Catalysed by Delta24-sterol reductase: 111975975, dhcr24.
* Episterol => 5-Dehydroepisterol. Episterol + 2 Ferrocytochrome b5 + Oxygen + 2 H+ <=> 5-Dehydroepisterol + 2 Ferricytochrome b5 + 2 H2O (R07491, EC 1.14.19.20). Catalysed by Delta7-sterol 5-desaturase: 111952019, sc5d.
* 5-Dehydroepisterol <=> 24-Methylenecholesterol (R07492, EC 1.3.1.21). Catalysed by 7-dehydrocholesterol reductase: 111969284, 111974247.
* 24-Methylenecholesterol => Campesterol. 24-Methylenecholesterol + NADPH + H+ <=> Campesterol + NADP+ (R07493, EC 1.3.1.-). Catalysed by Delta24-sterol reductase: 111975975, dhcr24.
* Episterol => 5,7,24(28)-Ergostatrienol. Episterol + 2 Ferrocytochrome b5 + Oxygen + 2 H+ <=> 5,7,24(28)-Ergostatrienol + 2 Ferricytochrome b5 + 2 H2O (R07505). Catalysed by Delta7-sterol 5-desaturase: 111952019, sc5d.
* 24-Methylenecholesterol => 24-epi-Campesterol. 24-Methylenecholesterol + NADPH + H+ <=> 24-epi-Campesterol + NADP+ (R11096, EC 1.3.1.-). Catalysed by Delta24-sterol reductase: 111975975, dhcr24.
* Lanosterol <=> 24,25-Dihydrolanosterol. Lanosterol + NADPH + H+ <=> 24,25-Dihydrolanosterol + NADP+ (R03689, EC 1.3.1.72). Catalysed by Delta24-sterol reductase: 111975975, dhcr24.
* Lanosterol => 4,4-Dimethyl-5alpha-cholesta-8,14,24-trien-3beta-ol. Lanosterol + 6 Reduced ferredoxin + 6 H+ + 3 Oxygen <=> 4,4-Dimethyl-5alpha-cholesta-8,14,24-trien-3beta-ol + Formate + 6 Oxidized ferredoxin + 4 H2O (R12323, EC 1.14.15.36). Catalysed by sterol 14alpha-demethylase: 111955261, 111955711.
* 14-Demethyllanosterol <=> 4,4-Dimethyl-5alpha-cholesta-8-en-3beta-ol. 14-Demethyllanosterol + NADPH + H+ <=> 4,4-Dimethyl-5alpha-cholesta-8-en-3beta-ol + NADP+ (R07499, EC 1.3.1.72). Catalysed by Delta24-sterol reductase: 111975975, dhcr24.
* Zymosterol <=> 5alpha-Cholesta-7,24-dien-3beta-ol (R04804, EC 5.3.3.5). Catalysed by cholestenol Delta-isomerase: ebp.
* 7-Dehydrodesmosterol <=> 7-Dehydrocholesterol. 7-Dehydrodesmosterol + NADPH + H+ <=> 7-Dehydrocholesterol + NADP+ (R07507, EC 1.3.1.72). Catalysed by Delta24-sterol reductase: 111975975, dhcr24.
* Lathosterol <=> 5alpha-Cholesta-7,24-dien-3beta-ol. Lathosterol + NADP+ <=> 5alpha-Cholesta-7,24-dien-3beta-ol + NADPH + H+ (R05703, EC 1.3.1.72). Catalysed by Delta24-sterol reductase: 111975975, dhcr24.
* Cholesterol <=> Desmosterol. Cholesterol + NADP+ <=> Desmosterol + H+ + NADPH (R01457, EC 1.3.1.72). Catalysed by Delta24-sterol reductase: 111975975, dhcr24.
* Cholesterol <=> Cholesterol ester. Acyl-CoA + Cholesterol <=> CoA + Cholesterol ester (R01461, EC 2.3.1.26). Catalysed by sterol O-acyltransferase: soat2 (112069696), soat1 (111975891).
* Cholesterol ester => Cholesterol. Cholesterol ester + H2O <=> Cholesterol + Fatty acid (R01462, EC 3.1.1.13). Catalysed by lysosomal acid lipase/cholesteryl ester hydrolase: 111967767, lipf (111978081); bile salt-stimulated lipase: 111961561, 111964072.
* Calcidiol => Secalciferol. Calcidiol + 2 Reduced adrenal ferredoxin + 2 H+ + Oxygen <=> Secalciferol + 2 Oxidized adrenal ferredoxin + H2O (R09516, EC 1.14.15.16). Catalysed by vitamin D3 24-hydroxylase: 111961723, cyp24a1 (111970527).
* Calcitriol => Calcitetrol. Calcitriol + 2 Reduced adrenal ferredoxin + 2 H+ + Oxygen <=> Calcitetrol + 2 Oxidized adrenal ferredoxin + H2O (R09515, EC 1.14.15.16). Catalysed by vitamin D3 24-hydroxylase: 111961723, cyp24a1.

[Compounds on the reference map, across all species]
Cholesterol; trans,trans-Farnesyl diphosphate; Squalene; (S)-2,3-Epoxysqualene; 7-Dehydrocholesterol; Lathosterol; Calcidiol; Calcitriol; Ergosterol; Lanosterol; beta-Sitosterol; Campesterol; Desmosterol; Cycloartenol; Obtusifoliol; Cycloeucalenol; Cholesterol ester; Presqualene diphosphate; 5alpha-Cholest-8-en-3beta-ol; Fecosterol; 4alpha-Methylzymosterol; 7-Dehydrodesmosterol; 14-Demethyllanosterol; 24,25-Dihydrolanosterol; Zymosterol; 5alpha-Cholesta-7,24-dien-3beta-ol; Ergosta-5,7,22,24(28)-tetraen-3beta-ol; Vitamin D2; Stigmasterol; Vitamin D3; Secalciferol; Brassicasterol; Isofucosterol; 24-Methylidenecycloartanol; 4,4-Dimethyl-5alpha-cholesta-8,14,24-trien-3beta-ol; 4alpha-Methyl-5alpha-ergosta-8,14,24(28)-trien-3beta-ol; 24-Methylenelophenol; 24-Ethylidenelophenol; 4alpha-Methylfecosterol; Episterol; 5-Dehydroepisterol; 24-Methylenecholesterol; Delta7-Avenasterol; 5-Dehydroavenasterol; 4alpha-Methylzymosterol-4-carboxylate; 3-Keto-4-methylzymosterol; 4,4-Dimethyl-5alpha-cholesta-8-en-3beta-ol; Calcitetrol; 24-epi-Campesterol; 4alpha-Carboxy-5alpha-cholesta-8,24-dien-3beta-ol; 3beta-Hydroxy-4beta,14alpha-dimethyl-9beta,19-cyclo-5alpha-ergost-24(24(1))-en-4alpha-carboxylate; 3beta-Hydroxyergosta-7,24(24(1))-dien-4alpha-carboxylate; 4alpha-Carboxy-stigmasta-7,24(24(1))-dien-3beta-ol; Cycloeucalenone; Episterone; Avenastenone; Zymosterone

The pathway described above: Steroid biosynthesis - Salvelinus sp. IW2-2015 (Arctic char)
KEGG pathway salp00100
Class: Metabolism > Lipid metabolism

[Modules complete in this genome]
* Cholecalciferol biosynthesis (M00103)

[Related pathways]
* Primary bile acid biosynthesis; Steroid hormone biosynthesis; Terpenoid backbone biosynthesis
